Organism: Aquitalea magnusonii. Proteins placed by automatic annotation (unreviewed entries).

Sub-pathway: thiamine phosphate from 4-amino-2-methyl-5-diphosphomethylpyrimidine and 4-methyl-5-(2-phosphoethyl)-thiazole
Step 1 of 1: thiamine phosphate synthase (EC 2.5.1.3). Genes: thiE (DLM_3991, A0A3G9GI62)
  2-[(2R,5Z)-2-carboxy-4-methylthiazol-5(2H)-ylidene]ethyl phosphate + 4-amino-2-methyl-5-(diphosphooxymethyl)pyrimidine + 2 H(+) = thiamine phosphate + CO2 + diphosphate [RHEA:47844]
  2-(2-carboxy-4-methylthiazol-5-yl)ethyl phosphate + 4-amino-2-methyl-5-(diphosphooxymethyl)pyrimidine + 2 H(+) = thiamine phosphate + CO2 + diphosphate [RHEA:47848]
  4-methyl-5-(2-phosphooxyethyl)-thiazole + 4-amino-2-methyl-5-(diphosphooxymethyl)pyrimidine + H(+) = thiamine phosphate + diphosphate [RHEA:22328]
Step 1 of 1: thiamine phosphate synthase (EC 2.5.1.3). Genes: thiE (DFR38_10947, A0A318JEJ5)
  2-(2-carboxy-4-methylthiazol-5-yl)ethyl phosphate + 4-amino-2-methyl-5-(diphosphooxymethyl)pyrimidine + 2 H(+) = thiamine phosphate + CO2 + diphosphate [RHEA:47848]
  2-[(2R,5Z)-2-carboxy-4-methylthiazol-5(2H)-ylidene]ethyl phosphate + 4-amino-2-methyl-5-(diphosphooxymethyl)pyrimidine + 2 H(+) = thiamine phosphate + CO2 + diphosphate [RHEA:47844]
  4-methyl-5-(2-phosphooxyethyl)-thiazole + 4-amino-2-methyl-5-(diphosphooxymethyl)pyrimidine + H(+) = thiamine phosphate + diphosphate [RHEA:22328]

Sub-pathway: thiamine diphosphate from thiamine phosphate
Step 1 of 1: thiamine-phosphate kinase (EC 2.7.4.16). Genes: thiL (DFR38_10268, A0A318JN76), thiL (DLM_1999, A0A3G9GDS1)
  thiamine phosphate + ATP = thiamine diphosphate + ADP [RHEA:15913]

Not placed at a step:
Member: phosphomethylpyrimidine synthase (EC 4.1.99.17). Genes: thiC (DFR38_10970, A0A318JCW7), thiC (DLM_3970, A0A3G9GM25)
  5-amino-1-(5-phospho-beta-D-ribosyl)imidazole + S-adenosyl-L-methionine = 4-amino-2-methyl-5-(phosphooxymethyl)pyrimidine + CO + 5'-deoxyadenosine + formate + L-methionine + 3 H(+) [RHEA:24840]
Member: thiazole synthase (EC 2.8.1.10). Genes: thiG (DFR38_108201, A0A318JLL5), thiG (DLM_0131, A0A3G9G8A1)
  [ThiS sulfur-carrier protein]-C-terminal-Gly-aminoethanethioate + 2-iminoacetate + 1-deoxy-D-xylulose 5-phosphate = [ThiS sulfur-carrier protein]-C-terminal Gly-Gly + 2-[(2R,5Z)-2-carboxy-4-methylthiazol-5(2H)-ylidene]ethyl phosphate + 2 H2O + H(+) [RHEA:26297]
Other members. Genes: DFR38_10946 (A0A318JZ33), DLM_3992 (A0A3G9GP59)

Pathway: thiamine diphosphate biosynthesis (cofactor biosynthesis) in Aquitalea magnusonii.
